# RNA biosynthesis > RNA polymerase II-dependent transcription > transcription co-activation > MEDIATOR complex > middle module > component MED4

Organism: Lotus japonicus
Source: MapMan bin assignment (PLAZA 5.0)

Genes assigned to this bin (6):
- Lj6g0014683
- Lj3g0026232
- Lj4g0012826
- Lj6g0002066
- Lj5g0019559
- Lj6g0013650

Identifier: 15.3.4.4.2.1
Parent bin: RNA biosynthesis > RNA polymerase II-dependent transcription > transcription co-activation > MEDIATOR complex > middle module
